# Cellular respiration > tricarboxylic acid cycle > 2-oxoglutarate dehydrogenase complex

Organism: Capsicum annuum
Source: MapMan bin assignment (PLAZA 5.0)

Cellular respiration > tricarboxylic acid cycle > 2-oxoglutarate dehydrogenase complex > component E1 (3):
- CAN.G1013.3
- CAN.G1823.4
- CAN.G786.27

Cellular respiration > tricarboxylic acid cycle > 2-oxoglutarate dehydrogenase complex > component E2 (2):
- CAN.G337.74
- CAN.G1708.1

Cellular respiration > tricarboxylic acid cycle > 2-oxoglutarate dehydrogenase complex > dihydrolipoamide dehydrogenase component E3 (2):
- CAN.G305.51
- CAN.G484.79

Identifier: 2.3.4
Parent bin: Cellular respiration > tricarboxylic acid cycle
Child terms with annotated genes: Cellular respiration > tricarboxylic acid cycle > 2-oxoglutarate dehydrogenase complex > component E1 (3); Cellular respiration > tricarboxylic acid cycle > 2-oxoglutarate dehydrogenase complex > component E2 (2); Cellular respiration > tricarboxylic acid cycle > 2-oxoglutarate dehydrogenase complex > dihydrolipoamide dehydrogenase component E3 (2)
